FoF1-type ATP synthase in Klebsiella aerogenes KCTC 2190

Genome GCF_000215745.1 (Gammaproteobacteria); 8 of 12 orthologous groups present.

- AtpA, FoF1-type ATP synthase, alpha subunit (COG0056; EC 7.1.2.2): EAE_RS07255 (WP_015369006.1, 513 aa)
- AtpD, FoF1-type ATP synthase, beta subunit (COG0055; EC 7.1.2.2): EAE_RS07245 (WP_015369008.1, 460 aa)
- AtpG, FoF1-type ATP synthase, gamma subunit (COG0224; EC 7.1.2.2): EAE_RS07250 (WP_015369007.1, 287 aa)
- AtpH, FoF1-type ATP synthase, delta subunit (COG0712; EC 7.1.2.2): EAE_RS07260 (WP_015369005.1, 177 aa)
- AtpC, FoF1-type ATP synthase, epsilon subunit (COG0355; EC 7.1.2.2): EAE_RS07240 (WP_015703917.1, 139 aa)
- AtpB, FoF1-type ATP synthase, membrane subunit a (COG0356; EC 7.1.2.2): EAE_RS07275 (WP_015369004.1, 271 aa)
- AtpF, FoF1-type ATP synthase, membrane subunit b or b' (COG0711; EC 7.1.2.2): EAE_RS07265 (WP_004107293.1, 156 aa)
- AtpI, FoF1-type ATP synthase accessory protein AtpI (COG3312; EC 7.1.2.2): EAE_RS07280 (WP_015703918.1, 126 aa)
Not found in this genome: AtpE (COG0636), AtpZ (COG5336), Atp1 (COG5756), AtpR (COG5757)
